D-ribose degradation in Mixia osmundae IAM 14324

Class: Carbohydrate metabolism. Proteins placed by automatic annotation (unreviewed entries).

Sub-pathway: D-ribose 5-phosphate from beta-D-ribopyranose
Step 2 of 2: ribokinase (EC 2.7.1.15). Genes: Mo03829 (E5Q_03829, G7E2X2)
  D-ribose + ATP = D-ribose 5-phosphate + ADP + H(+) [RHEA:13697]
